Organism: Thermanaerothrix daxensis. Proteins placed by automatic annotation (unreviewed entries).

Sub-pathway: (S)-tetrahydrodipicolinate from L-aspartate
Step 1 of 4: aspartate kinase (EC 2.7.2.4). Genes: SE15_06150 (A0A0P6XQ33)
  L-aspartate + ATP = 4-phospho-L-aspartate + ADP [RHEA:23776]

Sub-pathway: L-lysine from DL-2,6-diaminopimelate
Step 1 of 1: diaminopimelate decarboxylase (EC 4.1.1.20). Genes: lysA (SE15_04205, A0A0P6YH93)
  meso-2,6-diaminopimelate + H(+) = L-lysine + CO2 [RHEA:15101]

Pathway: L-lysine biosynthesis via DAP pathway (amino-acid biosynthesis) in Thermanaerothrix daxensis.
